EMBL GEMs Sulfurospirillum barnesii SES 3: Transport, Outer Membrane Porin
Organism: Sulfurospirillum barnesii SES 3
65 reactions and 4 genes.
The model file names no subsystems; reactions are grouped by the subsystem or pathway that their identifiers have in BiGG, VMH, KEGG or MetaCyc, so a group may be only a fragment of its pathway.

reaction | equation | compartment | EC | gene rule | PMID
LalaDgluMdap (tripeptide) transport via diffusion (extracellular to periplasm) | L-alanine-D-glutamate-meso-2,6-diaminoheptanedioate [extracellular space] <=> L-alanine-D-glutamate-meso-2,6-diaminoheptanedioate [periplasm] | several | - | - | -
Acetate transport via diffusion (extracellular to periplasm) | Acetate [extracellular space] <=> Acetate [periplasm] | several | - | WP_014770169.1 | -
Adenine transport via diffusion (extracellular to periplasm) | Adenine [extracellular space] <=> Adenine [periplasm] | several | - | - | -
D-alanyl-D-alanine (DalaDala) transport via diffusion (extracellular to periplasm) | D-Alanyl-D-alanine [extracellular space] <=> D-Alanyl-D-alanine [periplasm] | several | - | - | -
GlcNAc-anhMurNAc transport via diffusion (extracellular to periplasm) | N-Acetyl-D-glucosamine(anhydrous)N-Acetylmuramic acid [extracellular space] <=> N-Acetyl-D-glucosamine(anhydrous)N-Acetylmuramic acid [periplasm] | several | - | - | -
Arsenite transport via diffusion (extracellular to periplasm) | Arsenite [extracellular space] <=> Arsenite [periplasm] | several | - | - | -
L-aspartate transport via diffusion (extracellular to periplasm) | L-Aspartate [extracellular space] <=> L-Aspartate [periplasm] | several | - | - | -
Butyrate transport via diffusion (extracellular to periplasm) | Butyrate (n-C4:0) [extracellular space] <=> Butyrate (n-C4:0) [periplasm] | several | - | WP_014770169.1 | -
Calcium (Ca+2) transport via diffusion (extracellular to periplasm) | Calcium [extracellular space] <=> Calcium [periplasm] | several | 3.6.3.8 | WP_014770169.1 | -
Cadmium (Cd+2) transport via diffusion (extracellular to periplasm) | Cadmium [extracellular space] <=> Cadmium [periplasm] | several | - | WP_014770169.1 | -
Citrate transport via diffusion (extracellular to periplasm) | Citrate [extracellular space] <=> Citrate [periplasm] | several | - | WP_014768253.1 | -
Chloride (Cl-1) transport via diffusion (extracellular to periplasm) | Chloride [extracellular space] <=> Chloride [periplasm] | several | - | WP_014770169.1 | -
CO2 transport via diffusion (extracellular to periplasm) | CO2 [extracellular space] <=> CO2 [periplasm] | several | - | WP_014770169.1 | -
Cobalt (Co+2) transport via diffusion (extracellular to periplasm) | Co2+ [extracellular space] <=> Co2+ [periplasm] | several | - | WP_014770169.1 | -
Copper (Cu+2) transport via diffusion (extracellular to periplasm) | Cu2+ [extracellular space] <=> Cu2+ [periplasm] | several | - | WP_014770169.1 | -
L-cysteine transport via diffusion (extracellular to periplasm) | L-Cysteine [extracellular space] <=> L-Cysteine [periplasm] | several | - | - | -
Ethanol transport via diffusion (extracellular to periplasm) | Ethanol [extracellular space] <=> Ethanol [periplasm] | several | - | WP_014770169.1 | -
Formaldehyde transport via diffusion (extracellular to periplasm) | Formaldehyde [extracellular space] <=> Formaldehyde [periplasm] | several | - | - | -
Iron (II) transport via diffusion (extracellular to periplasm) | Fe2+ [extracellular space] <=> Fe2+ [periplasm] | several | - | WP_014770169.1 | -
Iron (III) transport via diffusion (extracellular to periplasm) | Fe3+ [extracellular space] <=> Fe3+ [periplasm] | several | - | WP_014770169.1 | -
Formate transport via diffusion (extracellular to periplasm) | Formate [extracellular space] <=> Formate [periplasm] | several | - | WP_014770169.1 | -
Glycerophoglycerol transport via diffusion (extracellular to periplasm) | Glycerophosphoglycerol [extracellular space] <=> Glycerophosphoglycerol [periplasm] | several | - | - | -
D-glucuronat transport via diffusion (extracellular to periplasm) | D-Glucuronate [extracellular space] <=> D-Glucuronate [periplasm] | several | - | WP_014770169.1 | -
L-glutamine transport via diffusion (extracellular to periplasm) | L-Glutamine [extracellular space] <=> L-Glutamine [periplasm] | several | - | - | -
Glycerol-3-phosphate transport via diffusion (extracellular to periplasm) | Glycerol 3-phosphate [extracellular space] <=> Glycerol 3-phosphate [periplasm] | several | - | - | -
Glycerol transport via diffusion (extracellular to periplasm) | Glycerol [extracellular space] <=> Glycerol [periplasm] | several | - | WP_014770169.1 | -
Glycine transport via diffusion (extracellular to periplasm) | Glycine [extracellular space] <=> Glycine [periplasm] | several | - | - | -
H2O transport via diffusion (extracellular to periplasm) | H2O [extracellular space] <=> H2O [periplasm] | several | - | WP_014768766.1 or WP_014770169.1 (can also be spontaneous) | -
H2s transport via diffusion (extracellular to periplasm) | Hydrogen sulfide [extracellular space] <=> Hydrogen sulfide [periplasm] | several | - | - | -
Hydrogen transport via diffusion (extracellular to periplasm) | H2 [extracellular space] <=> H2 [periplasm] | several | - | WP_014770169.1 | -
L-histidine transport via diffusion (extracellular to periplasm) | L-Histidine [extracellular space] <=> L-Histidine [periplasm] | several | - | WP_014768597.1 | -
Proton transport via diffusion (extracellular to periplasm) | H+ [extracellular space] <=> H+ [periplasm] | several | - | WP_014770169.1 | -
Hypoxanthine transport via diffusion (extracellular to periplasm) | Hypoxanthine [extracellular space] <=> Hypoxanthine [periplasm] | several | - | WP_014770169.1 | -
L-isoleucine transport via diffusion (extracellular to periplasm) | L-Isoleucine [extracellular space] <=> L-Isoleucine [periplasm] | several | - | WP_014770169.1 | -
Potassium transport via diffusion (extracellular to periplasm) | Potassium [extracellular space] <=> Potassium [periplasm] | several | - | WP_014770169.1 | -
L-leucine transport via diffusion (extracellular to periplasm) | L-Leucine [extracellular space] <=> L-Leucine [periplasm] | several | - | WP_014770169.1 | -
L-lysine transport via diffusion (extracellular to periplasm) | L-Lysine [extracellular space] <=> L-Lysine [periplasm] | several | - | WP_014770169.1 | -
Methanol transport via diffusion (extracellular to periplasm) | Methanol [extracellular space] <=> Methanol [periplasm] | several | - | WP_014770169.1 | -
L-methionine transport via diffusion (extracellular to periplasm) | L-Methionine [extracellular space] <=> L-Methionine [periplasm] | several | - | - | -
Magnesium (Mg+2) transport via diffusion (extracellular to periplasm) | Magnesium [extracellular space] <=> Magnesium [periplasm] | several | - | WP_014770169.1 | -
Manganese (Mn+2) transport via diffusion (extracellular to periplasm) | Mn2+ [extracellular space] <=> Mn2+ [periplasm] | several | - | WP_014770169.1 | -
Nitrious oxide transport via diffusion (extracellular to periplasm) | Nitrous oxide [extracellular space] <=> Nitrous oxide [periplasm] | several | - | - | -
Sodium transport via diffusion (extracellular to periplasm) | Sodium [extracellular space] <=> Sodium [periplasm] | several | - | WP_014770169.1 | -
Ammonia transport via diffusion (extracellular to periplasm) | Ammonium [extracellular space] <=> Ammonium [periplasm] | several | - | WP_014770169.1 (can also be spontaneous) | -
Nickel transport via diffusion (extracellular to periplasm) | Nickel [extracellular space] <=> Nickel [periplasm] | several | - | WP_014770169.1 | -
Nitrite transport via diffusion (extracellular to periplasm) | Nitrite [extracellular space] <=> Nitrite [periplasm] | several | - | WP_014770169.1 | -
Nitrate transport via diffusion (extracellular to periplasm) | Nitrate [extracellular space] <=> Nitrate [periplasm] | several | - | WP_014770169.1 | -
Oxaloacetate transport via diffusion extracellular to periplasm | Oxaloacetate [extracellular space] <=> Oxaloacetate [periplasm] | several | 5.3.2.2 | - | -
Orotate transport via diffusion (extracellular to periplasm) | Orotate [extracellular space] <=> Orotate [periplasm] | several | - | - | -
L-phenylalanine transport via diffusion (extracellular to periplasm) | L-Phenylalanine [extracellular space] <=> L-Phenylalanine [periplasm] | several | - | - | -
Phosphate transport via diffusion (extracellular to periplasm) | Phosphate [extracellular space] <=> Phosphate [periplasm] | several | - | WP_014770169.1 | -
Propionate transport via diffusion | Propionate (n-C3:0) [extracellular space] <=> Propionate (n-C3:0) [periplasm] | several | - | WP_014770169.1 | -
Putrescine transport via diffusion (extracellular to periplasm) | Putrescine [extracellular space] <=> Putrescine [periplasm] | several | - | - | -
Pyridoxamine transport via diffusion (extracellular) | Pyridoxamine [extracellular space] <=> Pyridoxamine [periplasm] | several | - | - | -
Pyruvate transport via diffusion (extracellular to periplasm) | Pyruvate [extracellular space] <=> Pyruvate [periplasm] | several | - | WP_014770169.1 | -
Ribose transport via diffusion (extracellular to periplasm) | D-Ribose [extracellular space] <=> D-Ribose [periplasm] | several | - | - | -
Sulfite transport via diffusion (extracellular to periplasm) | Sulfite [extracellular space] <=> Sulfite [periplasm] | several | - | WP_014770169.1 | -
Sulfate transport via diffusion (extracellular to periplasm) | Sulfate [extracellular space] <=> Sulfate [periplasm] | several | - | WP_014770169.1 | -
Tartrate transport via diffusion (extracellular to periplasm) | L-tartrate [extracellular space] <=> L-tartrate [periplasm] | several | - | - | -
Taurine transport via diffusion (extracellular to periplasm) | Taurine [extracellular space] <=> Taurine [periplasm] | several | - | WP_014770169.1 | -
L-tryptophan transport via diffusion (extracellular to periplasm) | L-Tryptophan [extracellular space] <=> L-Tryptophan [periplasm] | several | - | - | -
Thiosulfate transport via diffusion (extracellular to periplasm) | Thiosulfate [extracellular space] <=> Thiosulfate [periplasm] | several | - | WP_014770169.1 | -
L-tyrosine transport via diffusion (extracellular to periplasm) | L-Tyrosine [extracellular space] <=> L-Tyrosine [periplasm] | several | - | WP_014768597.1 | -
L-valine transport via diffusion (extracellular to periplasm) | L-Valine [extracellular space] <=> L-Valine [periplasm] | several | - | WP_014770169.1 | -
Zinc (Zn+2) transport via diffusion (extracellular to periplasm) | Zinc [extracellular space] <=> Zinc [periplasm] | several | - | WP_014770169.1 | -

Genes: WP_014770169.1, WP_014768253.1, WP_014768766.1, WP_014768597.1